Biotin biosynthesis in Salinivirga cyanobacteriivorans L21-Spi-D4

Genome GCF_001443605.1 (Bacteroidota); 4 of 8 orthologous groups present.

- UbiE, Ubiquinone/menaquinone biosynthesis C-methylase UbiE/MenG (COG2226): L21SP5_RS03430 (WP_057951904.1, 213 aa), L21SP5_RS03560 (WP_057951928.1, 267 aa), L21SP5_RS07540 (WP_057952654.1, 243 aa), L21SP5_RS14920 (WP_205627935.1, 243 aa), L21SP5_RS16350 (WP_057954275.1, 260 aa)
- BioF, 7-keto-8-aminopelargonate synthetase (COG0156; EC 2.3.1.47): L21SP5_RS08100 (WP_057952757.1, 406 aa), L21SP5_RS15270 (WP_205627936.1, 420 aa)
  6-carboxyhexanoyl-[ACP] + L-alanine + H(+) = (8S)-8-amino-7-oxononanoate + holo-[ACP] + CO2
- BioB, Biotin synthase (COG0502; EC 2.8.1.6): L21SP5_RS06470 (WP_081421460.1, 369 aa)
  (4R,5S)-dethiobiotin + (sulfur carrier)-SH + 2 reduced [2Fe-2S]-[ferredoxin] + 2 S-adenosyl-L-methionine = (sulfur carrier)-H + biotin + 2 5'-deoxyadenosine + 2 L-methionine + 2 oxidized [2Fe-2S]-[ferredoxin]
- BirA2, Biotin-protein ligase (COG0340; EC 6.3.4.15): L21SP5_RS07825 (WP_057952706.1, 239 aa)
  biotin + L-lysyl-[protein] + ATP = N(6)-biotinyl-L-lysyl-[protein] + AMP + diphosphate + H(+)
Not found in this genome: CypX (COG2124), BioW (COG1424), BioA (COG0161), BioD (COG0132)
